Pathway: Viral life cycle - HIV-1 - Streptococcus pyogenes MGAS5005 (serotype M1)
KEGG pathway spz03250
Organism: Streptococcus pyogenes MGAS5005 (serotype M1) (Prokaryotes > Bacteria > Bacilli > Streptococcus)
Projected from a reference pathway through KEGG orthologs, so not all of it need apply to this organism.
Class: Genetic Information Processing > Information processing in viruses

Genes
  M5005_Spy0371: peptidyl-prolyl cis-trans isomerase [K03767; EC 5.2.1.8]
